# Chromatin organisation > post-translational histone modification > histone methylation > lysine methylation > class-V histone methyltransferase (Suv)

Organism: Cucumis sativus
Source: MapMan bin assignment (MapMan store resource 536)

Genes assigned to this bin (4):
- csav3_3g040650
- csav3_6g007420
- csav3_2g009930
- csav3_6g042640

Identifier: 12.3.1.1.6
Parent bin: Chromatin organisation > post-translational histone modification > histone methylation > lysine methylation
